Clusters of the STRING functional association network
Organism: Triticum urartu
Each line gives the genes, then the name.

TRIUR3_11364, TRIUR3_02516, TRIUR3_23960, T1LIE4_TRIUA, T1NV10_TRIUA -> NADPH-dependent FMN reductase, and ABC transporter
TRIUR3_27993, TRIUR3_27830, TRIUR3_13815, TRIUR3_04087, TRIUR3_25993 -> Negative regulation of DNA-binding transcription factor activity, and ABC-transporter extension domain
TRIUR3_07366, TRIUR3_29019, TRIUR3_19749, TRIUR3_03792, TRIUR3_03791, TRIUR3_13916, TRIUR3_19249, TRIUR3_27917, TRIUR3_01164, TRIUR3_13417, TRIUR3_27808, TRIUR3_03913, TRIUR3_18849, TRIUR3_16303, TRIUR3_33806, TRIUR3_04366, TRIUR3_26907, TRIUR3_03711, TRIUR3_00348, TRIUR3_17077, TRIUR3_35107, TRIUR3_07995, TRIUR3_26473, TRIUR3_06060, TRIUR3_28414, TRIUR3_26807, TRIUR3_07415, TRIUR3_02591, TRIUR3_26651, TRIUR3_01499, TRIUR3_07305, TRIUR3_09210, TRIUR3_24410, TRIUR3_12607, TRIUR3_28657, TRIUR3_10093, TRIUR3_33043, TRIUR3_29572, TRIUR3_22030, TRIUR3_01832, TRIUR3_21772, TRIUR3_21159, T1L744_TRIUA, T1LG82_TRIUA, T1LHC3_TRIUA, T1M2S0_TRIUA, T1M7L1_TRIUA, T1N4B5_TRIUA, T1ND62_TRIUA, T1NDH3_TRIUA, T1NGZ8_TRIUA, T1NQR8_TRIUA -> Small-subunit processome, and Protein AATF/Bfr2
TRIUR3_07366, TRIUR3_29019, TRIUR3_19749, TRIUR3_03792, TRIUR3_13916, TRIUR3_01164, TRIUR3_13417, TRIUR3_27808, TRIUR3_03913, TRIUR3_18849, TRIUR3_16303, TRIUR3_33806, TRIUR3_04366, TRIUR3_26907, TRIUR3_03711, TRIUR3_00348, TRIUR3_17077, TRIUR3_35107, TRIUR3_07995, TRIUR3_26473, TRIUR3_06060, TRIUR3_28414, TRIUR3_26807, TRIUR3_02591, TRIUR3_26651, TRIUR3_01499, TRIUR3_09210, TRIUR3_24410, TRIUR3_12607, TRIUR3_28657, TRIUR3_33043, TRIUR3_29572, TRIUR3_22030, TRIUR3_01832, TRIUR3_21159, T1L744_TRIUA, T1LG82_TRIUA, T1M2S0_TRIUA, T1M7L1_TRIUA, T1ND62_TRIUA, T1NDH3_TRIUA, T1NGZ8_TRIUA, T1NQR8_TRIUA -> Small-subunit processome, and RNA 3-terminal phosphate cyclase
TRIUR3_07366, TRIUR3_29019, TRIUR3_19749, TRIUR3_03792, TRIUR3_13916, TRIUR3_01164, TRIUR3_27808, TRIUR3_03913, TRIUR3_33806, TRIUR3_04366, TRIUR3_03711, TRIUR3_00348, TRIUR3_17077, TRIUR3_35107, TRIUR3_26473, TRIUR3_28414, TRIUR3_26807, TRIUR3_02591, TRIUR3_09210, TRIUR3_24410, TRIUR3_12607, TRIUR3_28657, TRIUR3_33043, TRIUR3_22030, TRIUR3_01832, TRIUR3_21159, T1L744_TRIUA, T1LG82_TRIUA, T1M2S0_TRIUA, T1M7L1_TRIUA, T1NDH3_TRIUA, T1NGZ8_TRIUA, T1NQR8_TRIUA -> Small-subunit processome, and Protein AATF/Bfr2
TRIUR3_07366, TRIUR3_29019, TRIUR3_19749, TRIUR3_03792, TRIUR3_01164, TRIUR3_27808, TRIUR3_03913, TRIUR3_04366, TRIUR3_03711, TRIUR3_00348, TRIUR3_17077, TRIUR3_35107, TRIUR3_26473, TRIUR3_28414, TRIUR3_26807, TRIUR3_02591, TRIUR3_09210, TRIUR3_24410, TRIUR3_12607, TRIUR3_28657, TRIUR3_33043, TRIUR3_22030, TRIUR3_01832, TRIUR3_21159, T1L744_TRIUA, T1M7L1_TRIUA, T1NGZ8_TRIUA, T1NQR8_TRIUA -> Small-subunit processome, and Protein AATF/Bfr2
TRIUR3_07366, TRIUR3_29019, TRIUR3_19749, TRIUR3_01164, TRIUR3_27808, TRIUR3_03913, TRIUR3_04366, TRIUR3_00348, TRIUR3_17077, TRIUR3_35107, TRIUR3_26473, TRIUR3_28414, TRIUR3_26807, TRIUR3_02591, TRIUR3_09210, TRIUR3_24410, TRIUR3_12607, TRIUR3_22030, TRIUR3_01832, TRIUR3_21159, T1L744_TRIUA, T1M7L1_TRIUA, T1NGZ8_TRIUA -> 90S preribosome, and Small-subunit processome
TRIUR3_07366, TRIUR3_29019, TRIUR3_19749, TRIUR3_01164, TRIUR3_27808, TRIUR3_03913, TRIUR3_00348, TRIUR3_17077, TRIUR3_26473, TRIUR3_28414, TRIUR3_26807, TRIUR3_24410, TRIUR3_12607, TRIUR3_01832, T1L744_TRIUA, T1M7L1_TRIUA, T1NGZ8_TRIUA -> 90S preribosome, and NUC153 domain
TRIUR3_07366, TRIUR3_29019, TRIUR3_27808, TRIUR3_03913, TRIUR3_00348, TRIUR3_17077, TRIUR3_26473, TRIUR3_26807, TRIUR3_12607, T1L744_TRIUA, T1M7L1_TRIUA, T1NGZ8_TRIUA -> 90S preribosome, and NUC153 domain
TRIUR3_07366, TRIUR3_00348, TRIUR3_26473, TRIUR3_12607, T1M7L1_TRIUA, T1NGZ8_TRIUA -> Regulation of transcription by RNA polymerase I, and U3 snoRNA binding
TRIUR3_23080, TRIUR3_04622, TRIUR3_22142, TRIUR3_24735, T1MLG8_TRIUA -> Mixed, incl. delta4-3-oxosteroid 5beta-reductase activity, and Gnk2-homologous domain
TRIUR3_13916, TRIUR3_33806, T1LG82_TRIUA, T1M2S0_TRIUA, T1NDH3_TRIUA -> Mixed, incl. Suppressor of forked, and BING4CT (NUC141) domain
TRIUR3_13417, TRIUR3_18849, TRIUR3_16303, TRIUR3_26907, TRIUR3_07995, TRIUR3_06060, TRIUR3_26651, TRIUR3_01499, TRIUR3_29572, T1ND62_TRIUA -> Mixed, incl. Pwp2p-containing subcomplex of 90S preribosome, and Krr1, KH1 domain
TRIUR3_18849, TRIUR3_07995, TRIUR3_06060, TRIUR3_26651, TRIUR3_29572 -> Mixed, incl. Krr1, KH1 domain, and Suppressor of forked
TRIUR3_19249, TRIUR3_07415, TRIUR3_07305, TRIUR3_10093, TRIUR3_21772 -> Mixed, incl. Protein AATF/Bfr2, and EMG1/NEP1 methyltransferase
TRIUR3_13014, TRIUR3_34935, TRIUR3_00178, TRIUR3_26619, TRIUR3_34030 -> Mixed, incl. Krr1, KH1 domain, and rRNA-processing protein Fcf1/Utp23
TRIUR3_05328, TRIUR3_22166, TRIUR3_31423, TRIUR3_00724, TRIUR3_21500, TRIUR3_34305, TRIUR3_02669, TRIUR3_22611, TRIUR3_22590, TRIUR3_04158, T1M043_TRIUA -> Mixed, incl. Domain of unknown function DUF4217, and Preribosome, small subunit precursor
TRIUR3_22166, TRIUR3_31423, TRIUR3_00724, TRIUR3_21500, TRIUR3_22590 -> Domain of unknown function DUF4217, and CBF/Mak21 family
TRIUR3_16768, TRIUR3_24270, TRIUR3_15083, TRIUR3_09282, TRIUR3_01801, TRIUR3_28667, TRIUR3_03327, TRIUR3_06958, TRIUR3_07656, TRIUR3_06957, TRIUR3_27275 -> Mixed, incl. ABT1/Esf2, and Pre-rRNA-processing protein Esf1
TRIUR3_16768, TRIUR3_24270, TRIUR3_15083, TRIUR3_03327, TRIUR3_07656 -> Mixed, incl. ABT1/Esf2, and U3 snoRNA binding
TRIUR3_12903, TRIUR3_19924, TRIUR3_15951, TRIUR3_12191, TRIUR3_28805 -> Mixed, incl. LOTUS-like domain, and LysM domain
TRIUR3_29927, TRIUR3_33800, TRIUR3_17190, TRIUR3_05663, TRIUR3_07667, TRIUR3_31467, TRIUR3_15120, TRIUR3_31254, TRIUR3_33039, TRIUR3_15119, TRIUR3_21692, TRIUR3_06897, TRIUR3_11594, TRIUR3_32467, TRIUR3_14046, TRIUR3_29724, TRIUR3_05341, TRIUR3_08009, TRIUR3_14810, TRIUR3_29020, TRIUR3_11449, TRIUR3_15121, TRIUR3_35233, TRIUR3_32404, TRIUR3_22309, TRIUR3_30944, TRIUR3_27032, TRIUR3_07495, TRIUR3_07876, TRIUR3_11160, TRIUR3_15068, TRIUR3_29775, TRIUR3_01283, TRIUR3_26118, TRIUR3_18474, TRIUR3_07192, TRIUR3_12448, TRIUR3_22308, TRIUR3_03341, TRIUR3_30913, TRIUR3_18836, TRIUR3_12446, TRIUR3_27806, TRIUR3_11204, TRIUR3_06409, PURA-2, TRIUR3_30985, TRIUR3_16426, T1NRR3_TRIUA, T1NS07_TRIUA -> Mixed, incl. Preribosome, large subunit precursor, and Maturation of LSU-rRNA from tricistronic rRNA transcript (SSU-rRNA, 5.8S rRNA, LSU-rRNA)
TRIUR3_29927, TRIUR3_33800, TRIUR3_05663, TRIUR3_07667, TRIUR3_15120, TRIUR3_31254, TRIUR3_15119, TRIUR3_21692, TRIUR3_06897, TRIUR3_11594, TRIUR3_32467, TRIUR3_14046, TRIUR3_29724, TRIUR3_05341, TRIUR3_29020, TRIUR3_11449, TRIUR3_15121, TRIUR3_35233, TRIUR3_32404, TRIUR3_22309, TRIUR3_27032, TRIUR3_07495, TRIUR3_07876, TRIUR3_11160, TRIUR3_15068, TRIUR3_01283, TRIUR3_26118, TRIUR3_18474, TRIUR3_07192, TRIUR3_22308, TRIUR3_30913, TRIUR3_18836, TRIUR3_12446, TRIUR3_27806, TRIUR3_11204, TRIUR3_06409, PURA-2, T1NRR3_TRIUA -> Mixed, incl. Maturation of LSU-rRNA from tricistronic rRNA transcript (SSU-rRNA, 5.8S rRNA, LSU-rRNA), and Preribosome, large subunit precursor
TRIUR3_29927, TRIUR3_33800, TRIUR3_05663, TRIUR3_07667, TRIUR3_15119, TRIUR3_21692, TRIUR3_06897, TRIUR3_11594, TRIUR3_14046, TRIUR3_29724, TRIUR3_05341, TRIUR3_29020, TRIUR3_11449, TRIUR3_35233, TRIUR3_07495, TRIUR3_07876, TRIUR3_15068, TRIUR3_01283, TRIUR3_26118, TRIUR3_18474, TRIUR3_22308, TRIUR3_30913, TRIUR3_12446, TRIUR3_11204, PURA-2, T1NRR3_TRIUA -> Mixed, incl. Maturation of LSU-rRNA from tricistronic rRNA transcript (SSU-rRNA, 5.8S rRNA, LSU-rRNA), and Noc2p family
TRIUR3_29927, TRIUR3_05663, TRIUR3_07667, TRIUR3_21692, TRIUR3_11594, TRIUR3_14046, TRIUR3_29724, TRIUR3_05341, TRIUR3_11449, TRIUR3_07876, TRIUR3_15068, TRIUR3_01283, TRIUR3_26118, TRIUR3_18474, TRIUR3_22308, TRIUR3_30913, TRIUR3_12446, PURA-2 -> Mixed, incl. Preribosome, large subunit precursor, and The Brix domain is found in a number of eukaryotic proteins including SSF proteins from yeast and humans, Arabidopsis thaliana Peter Pan-like protein and several hypothetical proteins.
TRIUR3_29927, TRIUR3_05663, TRIUR3_07667, TRIUR3_21692, TRIUR3_05341, TRIUR3_07876, TRIUR3_18474, TRIUR3_22308, TRIUR3_30913, PURA-2 -> Mixed, incl. PeBoW complex, and NOG, C-terminal
TRIUR3_07667, TRIUR3_05341, TRIUR3_18474, TRIUR3_30913, PURA-2 -> PeBoW complex, and NLE (NUC135) domain
TRIUR3_33800, TRIUR3_15119, TRIUR3_06897, TRIUR3_07495, T1NRR3_TRIUA -> Mixed, incl. Noc2p family, and 16S rRNA methyltransferase RsmB/F
TRIUR3_31254, TRIUR3_15121, TRIUR3_32404, TRIUR3_22309, TRIUR3_27806 -> Mixed, incl. PUA domain, and CBF/Mak21 family
TRIUR3_17190, TRIUR3_31467, TRIUR3_33039, TRIUR3_14810, TRIUR3_30944, TRIUR3_29775, TRIUR3_12448, TRIUR3_03341, TRIUR3_30985, TRIUR3_16426, T1NS07_TRIUA -> Mixed, incl. The Brix domain is found in a number of eukaryotic proteins including SSF proteins from yeast and humans, Arabidopsis thaliana Peter Pan-like protein and several hypothetical proteins., and Pumilio homologue 3
TRIUR3_17190, TRIUR3_33039, TRIUR3_30944, TRIUR3_29775, TRIUR3_03341 -> The Brix domain is found in a number of eukaryotic proteins including SSF proteins from yeast and humans, Arabidopsis thaliana Peter Pan-like protein and several hypothetical proteins., and Preribosome, small subunit precursor
TRIUR3_10879, TRIUR3_15126, TRIUR3_03501, TRIUR3_01433, TRIUR3_15165, TRIUR3_12328, TRIUR3_16417, TRIUR3_16202, TRIUR3_02959, TRIUR3_31884, TRIUR3_14736, TRIUR3_08904, TRIUR3_20330, TRIUR3_23057, TRIUR3_28468, T1LCS0_TRIUA, T1LPC8_TRIUA, T1N9F8_TRIUA -> Mixed, incl. GTP-binding protein, orthogonal bundle domain superfamily, and NOG1, N-terminal helical domain
TRIUR3_01433, TRIUR3_12328, TRIUR3_31884, TRIUR3_23057, TRIUR3_28468, T1N9F8_TRIUA -> Mixed, incl. GTP-binding protein, orthogonal bundle domain superfamily, and NOG, C-terminal
TRIUR3_16417, TRIUR3_02959, TRIUR3_14736, T1LCS0_TRIUA, T1LPC8_TRIUA -> Mixed, incl. Ribosomal protein S8e, and Nucleolar GTP-binding protein 1, Rossman-fold domain
TRIUR3_25623, TRIUR3_06543, TRIUR3_31735, T1N3C9_TRIUA, T1N465_TRIUA -> Mixed, incl. Protein of unknown function DUF724, and Domain of unknown function (DUF3403)
TRIUR3_01583, TRIUR3_17508, TRIUR3_27710, TRIUR3_30160, TRIUR3_32586, TRIUR3_21403, TRIUR3_11631, TRIUR3_08625, TRIUR3_28142, TRIUR3_23621, TRIUR3_22717, TRIUR3_07037, TRIUR3_03326, TRIUR3_11941, TRIUR3_03914, TRIUR3_26341, T1MVD8_TRIUA, T1NKC7_TRIUA -> sno(s)RNA-containing ribonucleoprotein complex, and Protein of unknown function DUF707
TRIUR3_17508, TRIUR3_27710, TRIUR3_32586, TRIUR3_11631, TRIUR3_08625, TRIUR3_22717, TRIUR3_03326, TRIUR3_11941, TRIUR3_03914, T1MVD8_TRIUA -> Box H/ACA RNP complex, and Box C/D RNP complex
TRIUR3_17508, TRIUR3_32586, TRIUR3_11631, TRIUR3_22717, TRIUR3_03914 -> Box H/ACA RNP complex
TRIUR3_27710, TRIUR3_08625, TRIUR3_03326, TRIUR3_11941, T1MVD8_TRIUA -> Nucleolar protein Nop56/Nop58, and Fibrillarin
TRIUR3_29452, TRIUR3_31585, TRIUR3_13251, TRIUR3_26287, TRIUR3_00249 -> Peptidyl-arginine N-methylation, and Nuclear-transcribed mRNA catabolic process, nonsense-mediated decay
